One subsystem of EMBL GEMs Flavihumibacter solisilvae 3 3, a genome-scale metabolic model of Flavihumibacter solisilvae 3 3: 24 reactions and 16 genes.
The model file names no subsystems; reactions are grouped by the subsystem or pathway that their identifiers have in BiGG, VMH, KEGG or MetaCyc, so a group may be only a fragment of its pathway.

1. D-alanine-D-alanine dipeptidase, EC 3.4.13.22
   D-Alanyl-D-alanine + H2O → 2 D-Alanine  (cytosol)
   Genes: WP_039140803.1

2. Murein D,D-endopeptidase (murein5px4p) (periplasm)
   H2O + Two disacharide linked murein units, pentapeptide crosslinked tetrapeptide (A2pm->D-ala) (middle of chain) → Two linked disacharide pentapeptide and tetrapeptide murein units (uncrosslinked, middle of chain)  (periplasm)
   Genes: WP_039139990.1

3. Murein D,D-endopeptidase (murein4px4px4p) (periplasm)
   H2O + Three disacharide linked murein units (tetrapeptide crosslinked tetrapeptide (A2pm->D-ala) & tetrapeptide corsslinked tetrapeptide (A2pm->D-ala)) (middle of chain) → Three disacharide linked murein units (tetrapeptide crosslinked tetrapeptide (A2pm->D-ala), one uncrosslinked tetrapaptide) (middle of chain)  (periplasm)
   Genes: WP_039139990.1

4. Murein lytic transglycosylase (murein4px4p4p) (periplasm)
   Three disacharide linked murein units (tetrapeptide crosslinked tetrapeptide (A2pm->D-ala), one uncrosslinked tetrapaptide) (middle of chain) → N-Acetyl-D-glucosamine(anhydrous)N-Acetylmuramyl-tetrapeptide + Two disacharide linked murein units, tetrapeptide corsslinked tetrapeptide (A2pm->D-ala) (middle of chain)  (periplasm)
   Genes: WP_039143527.1 or WP_052273473.1 or WP_082038084.1

5. GlcNAc-anhMurNAc tetrapeptide transport in via proton symport (periplasm)
   N-Acetyl-D-glucosamine(anhydrous)N-Acetylmuramyl-tetrapeptide [periplasm] + H+ [periplasm] → N-Acetyl-D-glucosamine(anhydrous)N-Acetylmuramyl-tetrapeptide [cytosol] + H+ [cytosol]

6. N-Acetyl-D-glucosamine(anhydrous)N-Acetylmuramyl-tetrapeptide amidase
   N-Acetyl-D-glucosamine(anhydrous)N-Acetylmuramyl-tetrapeptide + H2O → L-alanine-D-glutamate-meso-2,6-diaminoheptanedioate-D-alanine + N-Acetyl-D-glucosamine(anhydrous)N-Acetylmuramic acid  (cytosol)
   Genes: WP_039138122.1 or WP_039139343.1

7. Tetrapeptide L,D-carboxypeptidase
   L-alanine-D-glutamate-meso-2,6-diaminoheptanedioate-D-alanine + H2O → L-alanine-D-glutamate-meso-2,6-diaminoheptanedioate + D-Alanine  (cytosol)
   Genes: WP_039143338.1

8. UDP-N-acetylmuramate:L-alanyl-gamma-D-glutamyl-meso-diaminopimelate ligase
   L-alanine-D-glutamate-meso-2,6-diaminoheptanedioate + ATP + UDP-N-acetylmuramate → ADP + H+ + Phosphate + UDP-N-acetylmuramoyl-L-alanyl-D-gamma-glutamyl-meso-2,6-diaminopimelate  (cytosol)

9. N-Acetyl-D-glucosamine(anhydrous)N-Acetylmuramyl beta -1,4-N-acetylglucosaminidase
   N-Acetyl-D-glucosamine(anhydrous)N-Acetylmuramic acid + H2O → N-Acetyl-D-glucosamine + 1,6-anhydrous-N-Acetylmuramate  (cytosol)
   Genes: WP_039141039.1

10. N-acetylglucosamine kinase, EC 2.7.1.59
   N-Acetyl-D-glucosamine + ATP → N-Acetyl-D-glucosamine 6-phosphate + ADP + H+  (cytosol)

11. 1,6-anhydrous-N-Acetylmuramate kinase
   1,6-anhydrous-N-Acetylmuramate + ATP + H2O → N-acetylmuramate 6-phosphate + ADP + H+  (cytosol)
   Genes: WP_039138302.1

12. N-Acetyl-D-glucosamine(anhydrous)N-Acetylmuramyl-tetrapeptide L,D-carboxypeptidase
   N-Acetyl-D-glucosamine(anhydrous)N-Acetylmuramyl-tetrapeptide + H2O → D-Alanine + N-Acetyl-D-glucosamine(anhydrous)N-Acetylmuramyl-tripeptide  (cytosol)
   Genes: WP_039143338.1

13. N-Acetyl-D-glucosamine(anhydrous)N-Acetylmuramyl-tripeptide amidase
   N-Acetyl-D-glucosamine(anhydrous)N-Acetylmuramyl-tripeptide + H2O → L-alanine-D-glutamate-meso-2,6-diaminoheptanedioate + N-Acetyl-D-glucosamine(anhydrous)N-Acetylmuramic acid  (cytosol)
   Genes: WP_039138122.1 or WP_039139343.1

14. N-Acetyl-D-glucosamine(anhydrous)N-Acetylmuramyl-tripeptide beta -1,4-N-acetylglucosaminidase
   N-Acetyl-D-glucosamine(anhydrous)N-Acetylmuramyl-tripeptide + H2O → N-Acetyl-D-glucosamine + 1,6-anhydrous-N-Acetylmuramyl-tripeptide  (cytosol)
   Genes: WP_039141039.1

15. Anhydrous-N-Acetylmuramyl-tripeptide amidase
   1,6-anhydrous-N-Acetylmuramyl-tripeptide + H2O → L-alanine-D-glutamate-meso-2,6-diaminoheptanedioate + 1,6-anhydrous-N-Acetylmuramate  (cytosol)
   Genes: WP_039138122.1 or WP_039139343.1

16. N-Acetyl-D-glucosamine(anhydrous)N-Acetylmuramyl-tetrapeptide beta -1,4-N-acetylglucosaminidase
   N-Acetyl-D-glucosamine(anhydrous)N-Acetylmuramyl-tetrapeptide + H2O → N-Acetyl-D-glucosamine + 1,6-anhydrous-N-Acetylmuramyl-tetrapeptide  (cytosol)
   Genes: WP_039141039.1

17. Anhydrous-N-Acetylmuramyl-tetrapeptide amidase
   1,6-anhydrous-N-Acetylmuramyl-tetrapeptide + H2O → L-alanine-D-glutamate-meso-2,6-diaminoheptanedioate-D-alanine + 1,6-anhydrous-N-Acetylmuramate  (cytosol)
   Genes: WP_039138122.1 or WP_039139343.1

18. Anhydrous-N-Acetylmuramyl-tetrapeptide L,D-carboxypeptidase
   1,6-anhydrous-N-Acetylmuramyl-tetrapeptide + H2O → D-Alanine + 1,6-anhydrous-N-Acetylmuramyl-tripeptide  (cytosol)
   Genes: WP_039143338.1

19. Murein D,D-endopeptidase (murein4px4p) (periplasm)
   H2O + Two disacharide linked murein units, tetrapeptide corsslinked tetrapeptide (A2pm->D-ala) (middle of chain) → Two linked disacharide tetrapeptide murein units (uncrosslinked, middle of chain)  (periplasm)
   Genes: WP_039139990.1

20. Murein lytic transglycosylase (murein4p4p) (periplasm)
   Two linked disacharide tetrapeptide murein units (uncrosslinked, middle of chain) → 2 N-Acetyl-D-glucosamine(anhydrous)N-Acetylmuramyl-tetrapeptide  (periplasm)
   Genes: WP_039143527.1 or WP_052273473.1 or WP_082038084.1

21. Murein L,D-endopeptidase (murein5px3p) (periplasm)
   H2O + Two disacharide linked murein units, pentapeptide corsslinked tripeptide (A2pm->A2pm) (middle of chain) → Two linked disacharide pentapeptide and tripeptide murein units (uncrosslinked, middle of chain)  (periplasm)
   Genes: WP_039136395.1 or WP_039136875.1 or WP_039138288.1 or WP_039141900.1 or WP_039142807.1 or WP_052272942.1

22. Murein lytic transglycosylase (murein4p3p) (periplasm)
   Two linked disacharide tetrapeptide and tripeptide murein units (uncrosslinked, middle of chain) → N-Acetyl-D-glucosamine(anhydrous)N-Acetylmuramyl-tripeptide + N-Acetyl-D-glucosamine(anhydrous)N-Acetylmuramyl-tetrapeptide  (periplasm)
   Genes: WP_039143527.1 or WP_052273473.1 or WP_082038084.1

23. GlcNAc-anhMurNAc tripeptide transport in via proton symport (periplasm)
   N-Acetyl-D-glucosamine(anhydrous)N-Acetylmuramyl-tripeptide [periplasm] + H+ [periplasm] → N-Acetyl-D-glucosamine(anhydrous)N-Acetylmuramyl-tripeptide [cytosol] + H+ [cytosol]

24. Murein lytic transglycosylase (murein3p3p) (periplasm)
   Two linked disacharide tripeptide murein units (uncrosslinked, middle of chain) → 2 N-Acetyl-D-glucosamine(anhydrous)N-Acetylmuramyl-tripeptide  (periplasm)
   Genes: WP_039143527.1 or WP_052273473.1 or WP_082038084.1

Genes: WP_039143338.1, WP_039138122.1, WP_039139343.1, WP_039141039.1, WP_039140803.1, WP_039138302.1, WP_039139990.1, WP_039136395.1, WP_039136875.1, WP_039138288.1, WP_039141900.1, WP_039142807.1, WP_052272942.1, WP_039143527.1, WP_052273473.1, WP_082038084.1

Subsystem: Murein Recycling